# Carbohydrate metabolism > starch metabolism > degradation > hydrolysis and phosphorolysis > amylase activities > beta amylase

Organism: Schrenkiella parvula
Source: MapMan bin assignment (PLAZA 5.0)

Genes assigned to this bin (7):
Sp3g22040 Sp4g14680 Sp6g00530 Sp6g17610 Sp6g25670 Sp7g13420 Sp7g17080

Identifier: 3.2.3.3.1.2
Parent bin: Carbohydrate metabolism > starch metabolism > degradation > hydrolysis and phosphorolysis > amylase activities
